Organism: Escherichia coli Nissle 1917
Source: ECOL316435-WGSCyc 22.0 (computationally predicted pathway/genome database)

Reaction steps:
1. ammonia + L-glutamate + ATP => L-glutamine + ADP + phosphate (EC 6.3.1.2)
   enzyme: Glutamine synthetase type I, encoded by GNBM-4434

Genes (1): GNBM-4434

Pathway name: glutamine biosynthesis I

Identifier: GLNSYN-PWY
Synonyms: glutamine - glutamate pathway
Pathway class: L-glutamine Biosynthesis; Ammonia Assimilation
Part of: ammonia assimilation cycle III
Linked pathways: L-glutamate -> L-glutamate Biosynthesis
Evidence: computational
